AGORA2 Enterobacter mori LMG 25706: Terpenoid backbone biosynthesis
Organism: Enterobacter mori LMG 25706
14 reactions and 8 genes.

1. 1-deoxy-D-xylulose 5-phosphate synthase, EC 4.1.3.37
   Glyceraldehyde 3-phosphate + H+ + Pyruvate -> CO2 + 1-deoxy-D-xylulose 5-phosphate  (cytosol)
   Genes: ENTMO_RS0105845
   MetaNetX MNXR55306

2. 1-deoxy-D-xylulose reductoisomerase, reversible, EC 1.1.1.267
   1-deoxy-D-xylulose 5-phosphate + H+ + NADPH <-> 2-C-methyl-D-erythritol 4-phosphate + NADP+  (cytosol)
   Genes: ENTMO_RS0102105
   MetaNetX MNXR1818

3. 2-C-methyl-D-erythritol 4-phosphate cytidylyltransferase, EC 2.7.7.60
   2-C-methyl-D-erythritol 4-phosphate + CTP + H+ -> 4-(cytidine 5-diphospho)-2-C-methyl-D-erythritol + Diphosphate  (cytosol)
   Genes: ENTMO_RS0119185
   MetaNetX MNXR69431

4. 4-(cytidine 5-diphospho)-2-C-methyl-D-erythritol kinase, EC 2.7.1.148
   4-(cytidine 5-diphospho)-2-C-methyl-D-erythritol + ATP -> 2-phospho-4-(cytidine 5-diphospho)-2-C-methyl-D-erythritol + ADP + H+  (cytosol)
   Genes: ENTMO_RS0115695
   MetaNetX MNXR1102

5. 2-C-methyl-D-erythritol 2,4-cyclodiphosphate synthase, EC 4.6.1.12
   2-phospho-4-(cytidine 5-diphospho)-2-C-methyl-D-erythritol -> 2-C-methyl-D-erythritol 2,4-cyclodiphosphate + CMP  (cytosol)
   Genes: ENTMO_RS0119180
   MetaNetX MNXR3474

6. 2C-methyl-D-erythritol 2,4 cyclodiphosphate dehydratase, EC 1.17.7.1
   2-C-methyl-D-erythritol 2,4-cyclodiphosphate + NADH -> 1-hydroxy-2-methyl-2-(E)-butenyl 4-diphosphate + H2O + NAD+  (cytosol)
   Genes: ENTMO_RS0117870
   MetaNetX MNXR55700

7. 1-hydroxy-2-methyl-2-(E)-butenyl 4-diphosphate reductase (dmpp), EC 1.17.1.2
   1-hydroxy-2-methyl-2-(E)-butenyl 4-diphosphate + H+ + NADH -> Dimethylallyl diphosphate + H2O + NAD+  (cytosol)
   Genes: ENTMO_RS0102760
   MetaNetX MNXR68731

8. 4-hydroxy-3-methylbut-2-enyl diphosphate reductase (NADP), reversible, EC 1.17.1.2
   1-hydroxy-2-methyl-2-(E)-butenyl 4-diphosphate + H+ + NADPH <-> Dimethylallyl diphosphate + H2O + NADP+  (cytosol)
   Genes: ENTMO_RS0102760
   MetaNetX MNXR71767

9. 1-hydroxy-2-methyl-2-(E)-butenyl 4-diphosphate reductase (ipdp), EC 1.17.1.2
   1-hydroxy-2-methyl-2-(E)-butenyl 4-diphosphate + H+ + NADH -> H2O + Isopentenyl diphosphate + NAD+  (cytosol)
   Genes: ENTMO_RS0102760
   MetaNetX MNXR55660

10. geranylgeranyltranstransferase, EC 2.5.1.81
   2-trans,6-trans,10-trans-geranylgeranyl diphosphate(3-) + Isopentenyl diphosphate -> all-trans-Pentaprenyl diphosphate + Diphosphate  (cytosol)
   Genes: ENTMO_RS0121505
   MetaNetX MNXR71442

11. trans-pentaprenyltranstransferase, EC 2.5.1.90
   Isopentenyl diphosphate + all-trans-Pentaprenyl diphosphate -> all-trans-Hexaprenyl diphosphate + Diphosphate  (cytosol)
   Genes: ENTMO_RS0121505
   MetaNetX MNXR74519

12. trans-hexaprenyltranstransferase, EC 2.5.1.30
   all-trans-Hexaprenyl diphosphate + Isopentenyl diphosphate -> all-trans-Heptaprenyl diphosphate + Diphosphate  (cytosol)
   Genes: ENTMO_RS0121505
   MetaNetX MNXR69238

13. all-trans-Heptaprenyltransferase, EC 2.5.1.90
   all-trans-Heptaprenyl diphosphate + Isopentenyl diphosphate -> all-trans-Octaprenyl diphosphate + Diphosphate  (cytosol)
   Genes: ENTMO_RS0121505
   MetaNetX MNXR74518

14. isopentenyl-diphosphateNAD(P)+ oxidoreductase, EC 1.17.1.2
   1-hydroxy-2-methyl-2-(E)-butenyl 4-diphosphate + H+ + NADPH -> H2O + Isopentenyl diphosphate + NADP+  (cytosol)
   Genes: ENTMO_RS0102760
   MetaNetX MNXR57060

Genes: ENTMO_RS0115695, ENTMO_RS0102760, ENTMO_RS0102105, ENTMO_RS0105845, ENTMO_RS0121505, ENTMO_RS0117870, ENTMO_RS0119180, ENTMO_RS0119185